quercetin sulfate biosynthesis

Organism: Rosa chinensis
Source: RchinensisCyc enzyme list, placed on PMN pathways by enzyme name (computationally predicted pathway/genome database)

Identifier: PWY-6199
Synonyms: quercetin sulphate biosynthesis
Pathway class: Flavonol Biosynthesis
Linked pathways: quercetin -> flavonol biosynthesis -> quercetin glycoside biosynthesis (Arabidopsis) -> methylquercetin biosynthesis
Evidence in the reference record: experimental
References: PMID 17095238, 1309801, 1741382, 16666908

Summary (from the reference record of this pathway):
Flavonoids are a class of plant secondary metabolites widely distributed in the plant kingdom. Over 10,000 flavonoids have been described in the literature [PMID 17587669]. They display important functions as attractants for pollinators, protective agents against UV light and various pathogens, antibiotics, and signal molecules involved in symbiosis with Rhizobia. Apart from their biological functions, they are also known for their antioxidant and anticancer and other bioactivities in humans. Flavonoids are usually found as water-soluble glycosides. However, the occurrence of methoxylated, acylated or sulfated derivatives of flavonoids have also been reported in plants. The presence of over 80 different flavonoids sulfates has been reported from various plant species. Enzymatic sulfonation of flavonoids is catalyzed by a family of sulfotransferases (STs) that transfer the sulfonate group of 3'-phosphoadenylyl-sulfate to the hydroxyl group of a flavonoid to produce a sulfate flavonoid ester.

Reactions in order:
1. quercetin + 3'-phosphoadenylyl-sulfate => H+ + adenosine 3',5'-bisphosphate + quercetin 3-sulfate (EC 2.8.2.25; FLAVONOL-3-SULFOTRANSFERASE-RXN)
   enzyme: quercetin 3-sulfotransferase, encoded by RcHm_v2.0_Chr7g0233341, RcHm_v2.0_Chr4g0437391
2. quercetin 3-sulfate + 3'-phosphoadenylyl-sulfate => adenosine 3',5'-bisphosphate + H+ + quercetin-3,3'-bissulfate (EC 2.8.2.26; 2.8.2.26-RXN)
   no enzyme is linked to this step in the database
3. quercetin-3,3'-bissulfate + 3'-phosphoadenylyl-sulfate => adenosine 3',5'-bisphosphate + quercetin 3,3',7-trissulfate (EC 2.8.2.28; 2.8.2.28-RXN)
   no enzyme is linked to this step in the database
4. quercetin 3,3',7-trissulfate + 3'-phosphoadenylyl-sulfate => adenosine 3',5'-bisphosphate + H+ + quercetin 3, 3', 4', 7-tetrasulfate (RXN-10132)
   no enzyme is linked to this step in the database
5. quercetin 3-sulfate + 3'-phosphoadenylyl-sulfate => adenosine 3',5'-bisphosphate + H+ + quercetin-3,4'-bissulfate (EC 2.8.2.27; 2.8.2.27-RXN)
   no enzyme is linked to this step in the database
   follows step 1
6. quercetin-3,4'-bissulfate + 3'-phosphoadenylyl-sulfate => adenosine 3',5'-bisphosphate + quercetin 3, 4', 7-trisulfate (RXN-10130)
   no enzyme is linked to this step in the database
7. quercetin 3, 4', 7-trisulfate + 3'-phosphoadenylyl-sulfate => adenosine 3',5'-bisphosphate + H+ + quercetin 3, 3', 4', 7-tetrasulfate (RXN-10131)
   no enzyme is linked to this step in the database
8. S-adenosyl-L-methionine + quercetin => H+ + isorhamnetin + S-adenosyl-L-homocysteine (EC 2.1.1.42; RXN-8262)
   enzyme: quercetin 3'-O-methyltransferase, encoded by RcHm_v2.0_Chr3g0467881, RcHm_v2.0_Chr2g0092621, RcHm_v2.0_Chr2g0092631, RcHm_v2.0_Chr2g0092641, RcHm_v2.0_Chr2g0092651, RcHm_v2.0_Chr2g0092661, RcHm_v2.0_Chr2g0092671, RcHm_v2.0_Chr2g0092701, RcHm_v2.0_Chr2g0092711, RcHm_v2.0_Chr2g0092721, RcHm_v2.0_Chr2g0093901, RcHm_v2.0_Chr2g0093911, RcHm_v2.0_Chr2g0102321
9. isorhamnetin + 3'-phosphoadenylyl-sulfate => adenosine 3',5'-bisphosphate + H+ + isorhamnetin 3-sulfate (RXN-10138)
   no enzyme is linked to this step in the database
10. isorhamnetin 3-sulfate + 3'-phosphoadenylyl-sulfate => H+ + adenosine 3',5'-bisphosphate + isorhamnetin 3, 4'-bisulfate (RXN-10244)
   no enzyme is linked to this step in the database

Genes (15): RcHm_v2.0_Chr7g0233341, RcHm_v2.0_Chr4g0437391, RcHm_v2.0_Chr3g0467881, RcHm_v2.0_Chr2g0092621, RcHm_v2.0_Chr2g0092631, RcHm_v2.0_Chr2g0092641, RcHm_v2.0_Chr2g0092651, RcHm_v2.0_Chr2g0092661, RcHm_v2.0_Chr2g0092671, RcHm_v2.0_Chr2g0092701, RcHm_v2.0_Chr2g0092711, RcHm_v2.0_Chr2g0092721, RcHm_v2.0_Chr2g0093901, RcHm_v2.0_Chr2g0093911, RcHm_v2.0_Chr2g0102321
